MapMan bin: Cell cycle organisation > DNA replication > elongation > DNA-tracking platform
Species: Davidia involucrata
Database: MapMan bin assignment (PLAZA 5.0)
Identifier: 13.2.3.4
Parent bin: Cell cycle organisation > DNA replication > elongation
Child terms with annotated genes: Cell cycle organisation > DNA replication > elongation > DNA-tracking platform > sliding clamp protein (PCNA) (2); Cell cycle organisation > DNA replication > elongation > DNA-tracking platform > PCNA sliding clamp loader complex (7)

Cell cycle organisation > DNA replication > elongation > DNA-tracking platform > sliding clamp protein (PCNA) (2):
- Dinv14480
- Dinv34434

Cell cycle organisation > DNA replication > elongation > DNA-tracking platform > PCNA sliding clamp loader complex (7):
Dinv18862, Dinv21727, Dinv21728, Dinv25044, Dinv27272, Dinv27288, Dinv37676
